Organism: Phyllostachys edulis
Source: MapMan bin assignment (PLAZA 5.0)

Type-II (12):
PH02Gene03641, PH02Gene09009, PH02Gene12603, PH02Gene17263, PH02Gene17834, PH02Gene24965, PH02Gene26876, PH02Gene27092, PH02Gene31398, PH02Gene37882, PH02Gene39996, PH02Gene44970

Oxidase (5):
PH02Gene08774, PH02Gene10195, PH02Gene02263, PH02Gene10197, PH02Gene10196

Mitochondrial uncoupling protein (2):
PH02Gene23797, PH02Gene47914

MapMan bin: Cellular respiration > oxidative phosphorylation > alternative NAD(P)H dehydrogenase activities
Identifier: 2.4.2
Parent bin: Cellular respiration > oxidative phosphorylation
Child terms with annotated genes: Cellular respiration > oxidative phosphorylation > alternative NAD(P)H dehydrogenase activities > type-II NAD(P)H dehydrogenase activities (12); Cellular respiration > oxidative phosphorylation > alternative NAD(P)H dehydrogenase activities > alternative oxidase (AOx) (5); Cellular respiration > oxidative phosphorylation > alternative NAD(P)H dehydrogenase activities > mitochondrial uncoupling protein (PUMP) (2)
